Acarbose and validamycin biosynthesis - Methylocystis bryophila
KEGG pathway mbry00525
Organism: Methylocystis bryophila (Prokaryotes > Bacteria > Alphaproteobacteria > Methylocystis)
Derived from the reference map by orthology, which does not show that the pathway is active here.
Class: Metabolism > Biosynthesis of other secondary metabolites

Reactions:
* D-Glucose 1-phosphate => dTDP-glucose. dTTP + D-Glucose 1-phosphate <=> Diphosphate + dTDP-glucose (R02328, EC 2.7.7.24). Catalysed by glucose-1-phosphate thymidylyltransferase: B1812_11920.
* dTDP-glucose => dTDP-4-oxo-6-deoxy-D-glucose. dTDP-glucose <=> dTDP-4-oxo-6-deoxy-D-glucose + H2O (R06513, EC 4.2.1.46). Catalysed by dTDP-glucose 4,6-dehydratase: B1812_11905, B1812_21430.
